Pathway: Quorum sensing - Vagococcus lutrae
KEGG pathway vlu02024
Organism: Vagococcus lutrae (Prokaryotes > Bacteria > Bacilli > Vagococcus)
Derived from the reference map by orthology, which does not show that the pathway is active here.
Only part of this genome's gene assignments is listed here.
Class: Cellular Processes > Cellular community - prokaryotes

Genes:
- lacD (M2919_08105): tagatose 1,6-diphosphate aldolase [K01635; EC 4.1.2.40]
- lacD (M2919_09420): tagatose 1,6-diphosphate aldolase [K01635; EC 4.1.2.40]
- secA (M2919_00280): preprotein translocase subunit SecA [K03070; EC 7.4.2.8]
- secE (M2919_03910): preprotein translocase subunit SecE [K03073]
- secG (M2919_00055): preprotein translocase subunit SecG [K03075]
- secY (M2919_06835): preprotein translocase subunit SecY [K03076]
- ffh (M2919_01015): signal recognition particle subunit SRP54 [K03106; EC 3.6.5.4]
- ftsY (M2919_03575): fused signal recognition particle receptor [K03110]
- yajC (M2919_04875): preprotein translocase subunit YajC [K03210]
